Organism: Clostridium manihotivorum. Proteins placed by automatic annotation (unreviewed entries).

Sub-pathway: iminoaspartate from L-aspartate (oxidase route)
Step 1 of 1: L-aspartate oxidase (EC 1.4.3.16). Genes: C1I91_16780 (A0A3R5QVD7)
  L-aspartate + O2 = iminosuccinate + H2O2 [RHEA:25876]

Sub-pathway: nicotinate D-ribonucleotide from nicotinate
Step 1 of 1: nicotinate phosphoribosyltransferase (EC 6.3.4.21). Genes: C1I91_22075 (A0A410DYD6)
  5-phospho-alpha-D-ribose 1-diphosphate + nicotinate + ATP + H2O = nicotinate beta-D-ribonucleotide + ADP + phosphate + diphosphate [RHEA:36163]

Sub-pathway: quinolinate from iminoaspartate
Step 1 of 1: quinolinate synthase (EC 2.5.1.72). Genes: nadA (C1I91_16785, A0A3R5TGU6)
  iminosuccinate + dihydroxyacetone phosphate = quinolinate + phosphate + 2 H2O + H(+) [RHEA:25888]

Sub-pathway: nicotinate D-ribonucleotide from quinolinate
Step 1 of 1: nicotinate-nucleotide diphosphorylase (carboxylating) (EC 2.4.2.19). Genes: nadC (C1I91_16775, A0A410DVT4)
  nicotinate beta-D-ribonucleotide + CO2 + diphosphate = quinolinate + 5-phospho-alpha-D-ribose 1-diphosphate + 2 H(+) [RHEA:12733]

Sub-pathway: deamido-NAD(+) from nicotinate D-ribonucleotide
Step 1 of 1: nicotinate-nucleotide adenylyltransferase (EC 2.7.7.18). Genes: nadD (C1I91_07645, A0A3R5QSB5)
  nicotinate beta-D-ribonucleotide + ATP + H(+) = deamido-NAD(+) + diphosphate [RHEA:22860]

Sub-pathway: NAD(+) from deamido-NAD(+) (L-Gln route)
Step 1 of 1: NAD(+) synthase (glutamine-hydrolyzing) (EC 6.3.5.1). Genes: nadE (C1I91_20660, A0A3R5UAQ5)
  deamido-NAD(+) + L-glutamine + ATP + H2O = L-glutamate + AMP + diphosphate + NAD(+) + H(+) [RHEA:24384]

Pathway: NAD(+) biosynthesis (cofactor biosynthesis) in Clostridium manihotivorum.
